# Carbon fixation pathways in prokaryotes - Leuconostoc suionicum
KEGG pathway lsu00720
Organism: Leuconostoc suionicum (Prokaryotes > Bacteria > Bacilli > Leuconostoc)
Genes are placed on KEGG's reference pathway by orthology. The organism may not use every step.
Class: Metabolism > Energy metabolism

[Phosphate acetyltransferase-acetate kinase pathway, acetyl-CoA => acetate (module M00579, complete in this genome)]
1. Acetyl-CoA <=> Acetyl phosphate. Acetyl-CoA + Orthophosphate <=> CoA + Acetyl phosphate (R00230, EC 2.3.1.8). Catalysed by phosphate acetyltransferase: A6B45_06915.
2. Acetyl phosphate <=> Acetate. ATP + Acetate <=> ADP + Acetyl phosphate (R00315, EC 2.7.2.1). Catalysed by acetate kinase: A6B45_02270, A6B45_05985.

[Further reactions]
- Acetyl-CoA => Malonyl-CoA. ATP + Acetyl-CoA + HCO3- <=> ADP + Orthophosphate + Malonyl-CoA (R00742, EC 6.4.1.2). Catalysed by acetyl-CoA carboxylase, biotin carboxylase subunit: A6B45_01475, A6B45_04885, A6B45_07755; acetyl-CoA carboxylase carboxyl transferase subunit alpha: A6B45_01485; acetyl-CoA carboxylase carboxyl transferase subunit beta: A6B45_01480; acetyl-CoA carboxylase biotin carboxyl carrier protein: A6B45_01465, A6B45_04880, A6B45_07760.
- Acetoacetyl-CoA => Acetyl-CoA. 2 Acetyl-CoA <=> CoA + Acetoacetyl-CoA (R00238, EC 2.3.1.9). Catalysed by acetyl-CoA C-acetyltransferase: A6B45_03835.
- Phosphoenolpyruvate => Oxaloacetate. Orthophosphate + Oxaloacetate <=> H2O + Phosphoenolpyruvate + CO2 (R00345, EC 4.1.1.31). Catalysed by phosphoenolpyruvate carboxylase: A6B45_08085.
- Formate + Tetrahydrofolate => 10-Formyltetrahydrofolate. Tetrahydrofolate + Formate + ATP <=> ADP + Orthophosphate + 10-Formyltetrahydrofolate (R00943, EC 6.3.4.3). Catalysed by formate--tetrahydrofolate ligase: A6B45_03395.
- 10-Formyltetrahydrofolate => 5,10-Methenyltetrahydrofolate. 5,10-Methenyltetrahydrofolate + H2O <=> 10-Formyltetrahydrofolate + H+ (R01655, EC 3.5.4.9). Catalysed by methylenetetrahydrofolate dehydrogenase (NADP+) / methenyltetrahydrofolate cyclohydrolase: A6B45_02225.
- 5,10-Methenyltetrahydrofolate => 5,10-Methylenetetrahydrofolate. 5,10-Methylenetetrahydrofolate + NADP+ <=> 5,10-Methenyltetrahydrofolate + NADPH (R01220, EC 1.5.1.5). Catalysed by methylenetetrahydrofolate dehydrogenase (NADP+) / methenyltetrahydrofolate cyclohydrolase: A6B45_02225.
- 5,10-Methylenetetrahydrofolate => 5-Methyltetrahydrofolate. 5-Methyltetrahydrofolate + NAD+ <=> 5,10-Methylenetetrahydrofolate + NADH + H+ (R07168, EC 1.5.1.54). Catalysed by methylenetetrahydrofolate reductase (NADH): A6B45_08620.

[Modules complete in this genome]
- Phosphate acetyltransferase-acetate kinase pathway, acetyl-CoA => acetate (M00579)
